A KEGG organism pathway
Organism: Chitinophaga sancti (Prokaryotes > Bacteria > Bacteroidota > Chitinophaga)
Derived from the reference map by orthology, which does not show that the pathway is active here.

Reactions
  Benzoyl phosphate => Benzoate. Benzoyl phosphate + H2O <=> Benzoate + Orthophosphate (R01421, EC 3.6.1.7). Catalysed by acylphosphatase: SIO70_27325.
  4-Hydroxyphenylglyoxylate => 4-Hydroxybenzaldehyde. 4-Hydroxyphenylglyoxylate <=> 4-Hydroxybenzaldehyde + CO2 (R02672, EC 4.1.1.7). Catalysed by benzoylformate decarboxylase: SIO70_13475.
  alpha-Oxo-benzeneacetic acid => Benzaldehyde. alpha-Oxo-benzeneacetic acid <=> Benzaldehyde + CO2 (R01764, EC 4.1.1.7). Catalysed by benzoylformate decarboxylase: SIO70_13475.
  Phenol => 4-Hydroxybenzoate. 4-Hydroxybenzoate <=> Phenol + CO2 (R01238, EC 4.1.1.61). Catalysed by flavin prenyltransferase: SIO70_12670, SIO70_16100.
  Crotonoyl-CoA => (S)-3-Hydroxybutanoyl-CoA. (S)-3-Hydroxybutanoyl-CoA <=> Crotonoyl-CoA + H2O (R03026, EC 4.2.1.17). Catalysed by enoyl-CoA hydratase: SIO70_27805.
  Gallate => 1,2,3-Trihydroxybenzene. Gallate <=> 1,2,3-Trihydroxybenzene + CO2 (R03247, EC 4.1.1.59). Catalysed by gallate decarboxylase subunit C: SIO70_16090.

This pathway is Aminobenzoate degradation - Chitinophaga sancti.
KEGG pathway csac00627
Class: Metabolism > Xenobiotics biodegradation and metabolism
